MapMan bin: Vesicle trafficking > endocytic trafficking > ESCRT-mediated sorting > ESCRT-III complex > regulatory component FYVE4
Species: Physcomitrium patens
Database: MapMan bin assignment (MapMan store resource 542)
Identifier: 22.3.1.3.9
Parent bin: Vesicle trafficking > endocytic trafficking > ESCRT-mediated sorting > ESCRT-III complex

Genes assigned to this bin (1):
- pp3c16_8350v3.1
